Clusters of the STRING functional association network
Organism: Escherichia coli O157:H7 str. EDL933
Each line gives the genes, then the name.

ybaZ, ybcI, ybcN, ydhP, yicM -> Mixed, incl. LexA-binding, inner membrane-associated putative hydrolase, and NinB protein
yaaA, yadF, cynR, cynT, cynS, cynX, focA, intN, xisN, Z1766, Z1768, Z1856, ychM, perM, yrdA -> Mixed, incl. Carbonate dehydratase activity, and Excisionase-like protein
yadF, cynR, cynT, cynS, yrdA -> Carbonate dehydratase activity, and Bacterial transferase hexapeptide (six repeats)
intN, xisN, Z1766, Z1768, Z1856, ychM -> Mixed, incl. Excisionase-like protein, and Bacteriophage lambda integrase, Arm DNA-binding domain
fhuA, fhuC, fhuD, fhuB, yadT, entD, fepA, fes, ybdZ, entF, fepC, fepG, fepD, ybdA, fepB, entC, entE, entB, entA, ybdB, ybiX, fiu, Z1617, Z1618, fhuE, prrA, modD, Z1963, Z1964, fecD, Z1966, Z1967, tonB, yncE, yncD, btuD, btuC, cirA, exbD, exbB, fitR, fitE, fitD, fitC, fepC_2, fitA, chuS, chuA, Z4912, chuT, chuW, chuX, chuY, chuU, hmuV, fhuF -> Mixed, incl. TonB-dependent Receptor Plug Domain, and Siderophore metabolic process
fhuA, fhuC, fhuD, fhuB, yadT, entD, fepA, fes, ybdZ, entF, fepC, fepG, fepD, ybdA, fepB, entC, entE, entB, entA, ybdB, ybiX, fiu, fhuE, tonB, yncE, yncD, btuD, btuC, cirA, exbD, exbB, fitR, fitE, fitD, fitC, fepC_2, fitA, fhuF -> Mixed, incl. Siderophore transport, and Siderophore metabolic process
fhuA, entD, fepA, fes, ybdZ, entF, fepC, fepG, fepD, ybdA, fepB, entC, entE, entB, entA, ybdB, ybiX, fiu, fhuE, tonB, yncE, yncD, cirA, exbD, exbB, fhuF -> Mixed, incl. Siderophore metabolic process, and Siderophore transport
entD, fepA, fes, ybdZ, entF, fepC, fepG, fepD, ybdA, fepB, entC, entE, entB, entA, ybdB -> Siderophore metabolic process, and Siderophore transport
entD, fepA, fes, ybdZ, entF, entC, entE, entB, entA, ybdB -> Siderophore metabolic process, and Putative esterase
entC, entE, entB, entA, ybdB -> Siderophore metabolic process
fepC, fepG, fepD, ybdA, fepB -> Mixed, incl. Periplasmic binding protein, and FecCD transport family
fhuA, ybiX, fiu, fhuE, tonB, yncE, yncD, cirA, exbD, exbB, fhuF -> Siderophore transport, and Bacteriocin transport
fhuA, tonB, exbD, exbB, fhuF -> Bacteriocin transport, and Gram-negative bacterial TonB protein C-terminal
fhuC, fhuD, fhuB, yadT, btuD, btuC, fitR, fitE, fitD, fitC, fepC_2, fitA -> Mixed, incl. FecCD transport family, and Periplasmic binding protein
fhuC, fhuD, fhuB, yadT, btuD, btuC -> Cobalamin transport, and Periplasmic binding protein
fitR, fitE, fitD, fitC, fepC_2 -> FecCD transport family, and Helix-turn-helix domain, rpiR family
prrA, modD, Z1963, Z1964, fecD, Z1966, Z1967, chuS, chuA, Z4912, chuT, chuW, chuX, chuY, chuU, hmuV -> Mixed, incl. Haemin-degrading HemS.ChuX domain, and Periplasmic binding protein
chuS, chuA, chuT, chuU, hmuV -> Mixed, incl. Haemin-degrading HemS.ChuX domain, and Periplasmic binding protein
prrA, modD, Z1963, Z1964, fecD, Z1966 -> Mixed, incl. Quinolinate phosphoribosyl transferase, N-terminal domain, and Periplasmic binding protein
ybhK, pspF, ygeV, rpoN, yhbH, yhbJ -> Mixed, incl. Bacterial regulatory protein, Fis family, and Sigma factor
Z3161, Z3162, yeeT, yeeU, yeeV -> Mixed, incl. CbtA_toxin of type IV toxin-antitoxin system, and CbeA_antitoxin, type IV, cytoskeleton bundling-enhancing factor A
rhsC-2, yibG-2, Z1191, Z1192, Z1195, Z1198, Z1199, Z1200, Z1201, Z1202, Z1221, Z1222, Z1223, Z1225, Z2390, Z2391, Z2392, Z2393, Z2394, Z2395, Z2396, Z2397, Z2399, Z2400, Z2402, Z3312, Z3361, Z3362, intL, Z5088, Z5089, Z5091, Z5092, Z5093, Z5094, Z5886, Z5887, Z5888 -> Mostly uncharacterized, incl. Transposition, and Helix-turn-helix XRE-family like proteins
rhsC-2, yibG-2, Z1191, Z1192, Z1195, Z1198, Z1199, Z1200, Z1201, Z1202, Z3361, Z3362, intL, Z5088, Z5089, Z5091, Z5092, Z5093, Z5094, Z5886, Z5887, Z5888 -> Mixed, incl. Transposition, and Super-infection exclusion protein B
rhsC-2, yibG-2, Z1191, Z1192, Z1195, Z1198, Z1199, Z1200, Z1201, Z1202, Z3361, Z3362, Z5886, Z5887, Z5888 -> Mixed, incl. Transposase activity, and Super-infection exclusion protein B
rhsC-2, yibG-2, Z1191, Z1192, Z3361, Z3362 -> Mixed, incl. Super-infection exclusion protein B, and RHS Repeat
Z1195, Z1198, Z1199, Z1200, Z1201, Z1202 -> Mostly uncharacterized, incl. Transposase activity
intL, Z5088, Z5089, Z5091, Z5092, Z5093, Z5094 -> Mixed, incl. CbtA_toxin of type IV toxin-antitoxin system, and Viral latency
Z2390, Z2391, Z2392, Z2393, Z2394, Z2395, Z2396, Z2397, Z2399, Z2400, Z3312 -> Mostly uncharacterized, incl. Copper/zinc superoxide dismutase (SODC), and Bacterial protein of unknown function (DUF977)
Z2393, Z2394, Z2395, Z2396, Z2397 -> Mixed, incl. Bacterial protein of unknown function (DUF977), and Protein of unknown function (DUF1627)
hupB, cspE, cspD, himD, himA, ygbF, ygbT, casE, casD, casC, casB, casA, ygcB, hokG, glgS, hupA -> Mixed, incl. Structural constituent of chromatin, and Defense response to virus
ygbF, ygbT, casD, casC, casA, ygcB -> Defense response to virus, and Endonuclease
hupB, cspE, himD, himA, hupA -> Structural constituent of chromatin
leuL, ydaK, ydaJ, abgB, Z2428, Z2429, Z2430, Z2431, ogt, fnr, Z2557, ppk, ppx, pitB, Z4787, Orf-14, Orf-15, uhpT, uhpC, uhpB, uhpA, Z5160, Z5161, Z5162, Z5163, ivbL, phoU, pstB, pstA, pstC, pstS, ilvL, gppA, abgA, Z5523, phnP, phnO, phnN, phnM, phnL, phnK, phnJ, phnI, phnH, phnG, phnF, phnE, phnD, phnC, phnB, phnA -> Mixed, incl. Phosphonate and phosphinate metabolism, and Phosphate ion transport
ppk, ppx, pitB, Z4787, Orf-14, Orf-15, uhpT, uhpC, uhpB, uhpA, Z5160, Z5161, Z5162, Z5163, phoU, pstB, pstA, pstC, pstS, gppA, phnP, phnO, phnN, phnM, phnL, phnK, phnJ, phnI, phnH, phnG, phnF, phnE, phnD, phnC, phnB, phnA -> Mixed, incl. Phosphonate and phosphinate metabolism, and Phosphate ion transport
ppk, ppx, pitB, Z4787, Orf-14, Orf-15, uhpT, uhpC, uhpB, uhpA, Z5160, Z5161, Z5162, Z5163, phoU, pstB, pstA, pstC, pstS, gppA -> Mixed, incl. Phosphate ion transport, and PBP superfamily domain
ppk, ppx, Z4787, Orf-14, Orf-15, phoU, pstB, pstA, pstC, pstS, gppA -> Phosphate ion transport, and PBP superfamily domain
phoU, pstB, pstA, pstC, pstS -> Phosphate transport
pitB, uhpT, uhpC, uhpB, uhpA -> Mixed, incl. Histidine kinase, and Phosphate transport
phnN, phnM, phnL, phnK, phnJ, phnI, phnH, phnG, phnF, phnE, phnD, phnC -> Organic phosphonate metabolic process, and Organic phosphonate transport
epmC, yfcA, mepA, yfcB, yjeK, efp, yjeA -> Mixed, incl. Elongation factor, and Met-10+ like-protein
